Organism: Chitinophaga skermanii. Proteins placed by automatic annotation (unreviewed entries).

Sub-pathway: N(2)-acetyl-L-ornithine from L-glutamate
Step 2 of 4: acetylglutamate kinase (EC 2.7.2.8). Genes: argB (LX64_04486, A0A327Q4B9)
  N-acetyl-L-glutamate + ATP = N-acetyl-L-glutamyl 5-phosphate + ADP [RHEA:14629]
Step 3 of 4: N-acetyl-gamma-glutamyl-phosphate reductase (EC 1.2.1.38). Genes: argC (LX64_04489, A0A327Q4J6)
  N-acetyl-L-glutamate 5-semialdehyde + phosphate + NADP(+) = N-acetyl-L-glutamyl 5-phosphate + NADPH + H(+) [RHEA:21588]

Sub-pathway: carbamoyl phosphate from bicarbonate
Step 1 of 1: carbamoyl-phosphate synthase (glutamine-hydrolyzing) (EC 6.3.5.5). Genes: carA (LX64_04329, A0A327QDQ3)
  hydrogencarbonate + L-glutamine + 2 ATP + H2O = carbamoyl phosphate + L-glutamate + 2 ADP + phosphate + 2 H(+) [RHEA:18633]
  L-glutamine + H2O = L-glutamate + NH4(+) [RHEA:15889]

Sub-pathway: L-arginine from L-ornithine and carbamoyl phosphate
Step 3 of 3: argininosuccinate lyase (EC 4.3.2.1). Genes: argH (LX64_04484, A0A327Q642)
  2-(N(omega)-L-arginino)succinate = fumarate + L-arginine [RHEA:24020]

Not placed at a step:
Member: N-succinylornithine carbamoyltransferase (EC 2.1.3.11). Genes: argF' (LX64_04487, A0A327QCB9)
  N(2)-succinyl-L-ornithine + carbamoyl phosphate = N(2)-succinyl-L-citrulline + phosphate + H(+) [RHEA:25884]
Other members. Genes: LX64_04490 (A0A327Q4L5)

Pathway: L-arginine biosynthesis (amino-acid biosynthesis) in Chitinophaga skermanii.
